Amyotrophic lateral sclerosis - Felis catus (domestic cat)
KEGG pathway fca05014
Organism: Felis catus (domestic cat) (Eukaryotes > Animals > Mammals > Carnivora)
The steps and any description are KEGG's general ones. This genome's genes are matched to them by orthology.
Class: Human Diseases > Neurodegenerative disease

Amyotrophic lateral sclerosis (ALS) is a neurodegenerative disorder characterized by a progressive degeneration of motor neurons in the brain and spinal cord. In 90% of patients, ALS is sporadic, with no clear genetic linkage. On the other hand, the remaining 10% of cases show familial inheritance, with mutations in SOD1, TDP43(TARDBP), FUS, or C9orf72 genes being the most frequent causes. In spite of such difference, familial ALS and sporadic ALS have similarities in their pathological features. Proposed disease mechanisms contributing to motor neuron degeneration in ALS are: impaired proteostasis, aberrant RNA processing, mitochondrial disfunction and oxidative stress, microglia activation, and axonal dysfunction.

Interactions and regulation (reference wiring, genes placed by orthology)
* Key: -> activation, -| inhibition, => induced expression, =| repressed expression, --- binding, -+- dissociation, ..> indirect effect, -/- lost interaction, ... state change.
* APAF1 -> CASP9
* CASP9 -> CASP3
* TARDBP -| ND1 group (ND1, ND2, ND3, ND4, ND4L, ND5, ND6, NDUFV1, NDUFV2, NDUFV3, NDUFA1, NDUFA2, NDUFA3, COXFA4L2, COXFA4, NDUFA5, NDUFA6, NDUFA7, NDUFA8, NDUFA9, NDUFA10, NDUFAB1, NDUFA11, NDUFA12, NDUFA13, NDUFB1, NDUFB2, NDUFB3, NDUFB4, NDUFB5, NDUFB6, NDUFB7, NDUFB8, NDUFB9, NDUFB10, NDUFB11, NDUFS1, NDUFS2, NDUFS3, NDUFS4, NDUFS5, NDUFS6, NDUFS7, NDUFS8, NDUFC1, NDUFC2, 101085348 [NDUFA1], 101093612 [NDUFA4], 123380058 [NDUFB1])
* BCL2L1 -/- 101088122 [CYC] group (101088122 [CYC], 101088339 [CYC], 101094614 [CYC], 101098213 [CYC], 101100947 [CYC], 109503558 [CYC])
* 101088122 [CYC] group -> CASP9
* BAX -> 101088122 [CYC] group (indirect effect)
* BAD -> 101088122 [CYC] group (indirect effect)
* BCL2 --- SOD1/101089258 [SOD1]
* SOD1/101089258 [SOD1] -> Superoxide/Hydrogen peroxide/Peroxynitrite
* SOD1/101089258 [SOD1] -| BCL2; TOMM40L/TOMM40; VDAC1/102899304 [VDAC1]
* SOD1/101089258 [SOD1] -| SDHA group (SDHA, SDHB, SDHC, SDHD, 111557658 [SDHD]); COX3 group (COX3, COX1, COX2, COX4I2, COX5B, COX6A2, COX7A1, COX7A2L, COX7A2, COX7B2, COX8A, 101089914 [COX4], 101081808 [COX5A], 123386183 [COX5A], 102899476 [COX5B], 101095773 [COX6A], 101097447 [COX6B], 101100266 [COX6B], 105261211 [COX6B], 109496610 [COX6B], 111559153 [COX6B], 101096876 [COX6C], 101085531 [COX7B], 102899183 [COX7C]) (indirect effect)
* Superoxide/Hydrogen peroxide/Peroxynitrite -| SLC1A2
* BCL2 -/- 101088122 [CYC] group
* ALS2 --- RAC1
* ALS2 -/- RAB5A
* NOS2 -> Nitric oxide
* PINK1 -> PRKN
* the complex of TBK1 + TANK -> SMCR8 (phosphorylation)
* the complex of TBK1 + TANK -/- OPTN; SQSTM1
* SQSTM1 -/- MAP1LC3A group (MAP1LC3A, MAP1LC3C, MAP1LC3B, 101081984 [MAP1LC], 101095070 [MAP1LC])
* OPTN -/- MAP1LC3A group
* MTOR -| the complex of ULK1/ULK2 + ATG13 + RB1CC1 + ATG101 (phosphorylation)
* the complex of C9orf72 + WDR41 + SMCR8 -> RAB8A/RAB39B
* RAB1A -/- C9orf72
* C9orf72 -/- the complex of ULK1/ULK2 + ATG13 + RB1CC1 + ATG101
* AMBRA1 -> the complex of BECN2/BECN1 + PIK3R4 + NRBF2 + PIK3C3 + ATG14 (phosphorylation)
* the complex of BECN2/BECN1 + PIK3R4 + NRBF2 + PIK3C3 + ATG14 -> 1-Phosphatidyl-1D-myo-inositol 3-phosphate
* 1-Phosphatidyl-1D-myo-inositol 3-phosphate -> WIPI1/WIPI2
* ATG2A/ATG2B --- WIPI1/WIPI2
* SOD1/101089258 [SOD1] -| the complex of PSMA6 group (PSMA6, PSMA2, PSMA4, PSMA7, PSMA8, PSMA5, PSMA1, PSMA3, PSMB6, PSMB7, PSMB3, PSMB2, PSMB5, PSMB1, PSMB4) + PSMC2 group (PSMC2, PSMC1, PSMC4, PSMC6, PSMC3, PSMC5, PSMD2, PSMD1, PSMD3, PSMD9, PSMD12, PSMD11, PSMD6, PSMD7, PSMD13, PSMD4, PSMD14, PSMD8, ADRM1, SEM1, 101082405 [PSMC1], 101086493 [SHFM1], 111560594 [SHFM1]) (phosphorylation)
* SOD1/101089258 [SOD1] -/- PPP3CB group (PPP3CB, PPP3CC, PPP3CA, PPP3R1, PPP3R2)
* SOD1/101089258 [SOD1] -| DERL1
* PPP3CB group -/- TARDBP
* TARDBP -| the complex of PSMA6 group + PSMC2 group (indirect effect)
* the complex of ULK1/ULK2 + ATG13 + ATG101 -> the complex of BECN2/BECN1 + PIK3R4 + NRBF2 + PIK3C3 + ATG14 (phosphorylation)
* NCBP1 --- RNA
* NXF1 group (NXF1, 101092919 [NXF], 101093921 [NXF], 101094164 [NXF], 105259665 [NXF]) --- RNA
* ALYREF --- RNA
* NXT1/NXT2 --- RNA
* SRSF3/SRSF7/101098522 [SRSF3] --- RNA
* the complex of PRKN + HDAC6 -> TARDBP (ubiquitination)
* TARDBP -/- RNA
* FUS -/- RNA
* ATXN2L/ATXN2 -/- RNA
* HNRNPA1 group (HNRNPA1, HNRNPA3, HNRNPA2B1, 101085976 [HNRNPA1_3], 101087915 [HNRNPA1_3], 101088078 [HNRNPA1_3], 101090856 [HNRNPA1_3], 101090873 [HNRNPA1_3], 101096798 [HNRNPA1_3]) -/- RNA
* L-Glutamate -> GRIA1 group (GRIA1, GRIA2, GRIN1, GRIN2A, GRIN2B, GRIN2C, GRIN2D)
* SOD1/101089258 [SOD1] -| HSPA5 (phosphorylation)
* HSPA5 -| ATF6; ERN1; EIF2AK3 (phosphorylation)
* ERN1 -> XBP1; TRAF2
* TRAF2 -> MAP3K5; CASP12
* ATF6 => DDIT3
* EIF2AK3 -> EIF2S1
* EIF2S1 -> ATF4
* ATF4 => DDIT3
* CHCHD10 -/- TARDBP
* VAPB -| ATF6 (phosphorylation)
* TNF -> TNFRSF1A/TNFRSF1B
* TNFRSF1A/TNFRSF1B -> DAXX
* DAXX -> MAP3K5
* MAP3K5 -> MAP2K3; MAP2K6 (phosphorylation)
* MAP2K6 -> MAPK13 group (MAPK13, MAPK14, MAPK11, MAPK12) (phosphorylation)
* MAPK13 group phosphorylates NEFL, NEFM and NEFH
* NEFH -| KIF5B group (KIF5B, KIF5A, KIF5C, KLC2, KLC3, KLC4, KLC1)
* NEFM -| KIF5B group
* NEFL -| KIF5B group
* MAP2K3 -> MAPK13 group (phosphorylation)
* NOS1 -> Nitric oxide
* NRG1 group (NRG1, NRG2, NRG3, NRG4) -/- ERBB4
* Copper -> SOD1/101089258 [SOD1]
* SOD1/101089258 [SOD1] -> Hydrogen peroxide
* GPX3 group (GPX3, GPX1, GPX8, GPX5, GPX6, GPX2, GPX7) -> H2O
* CAT -> H2O
* SOD1/101089258 [SOD1] -> Hydroxyl radical
* Hydroxyl radical -| NEFL; NEFM; NEFH
* SOD1/101089258 [SOD1] -| NEFL
* PRPH --- NEFL; NEFM; NEFH
* SOD1/101089258 [SOD1] -| the complex of HAP1 + DCTN1 group (DCTN1, DCTN2, DCTN3, DCTN4, DCTN5, DCTN6, ACTR1A, ACTR1B, ACTR10, 101093140 [DCTN6]) + DNAH12 group (DNAH12, DNAH1, DNAH17, DNAH7, DNAH10, DNAH14, DNAH9, DNAH6, DNAH5, DNAH3, DNAH11, DNAH8, DNAH2, DNALI1, DNAI1, DNAI2, DNAL1, DNAL4)

Genes
* SDHA (751619): succinate dehydrogenase [ubiquinone] flavoprotein subunit, mitochondrial isoform X1 [K00234; EC 1.3.5.1]
* SDHB (751617): succinate dehydrogenase [ubiquinone] iron-sulfur subunit, mitochondrial isoform X1 [K00235; EC 1.3.5.1]
* SDHC (101087808): succinate dehydrogenase cytochrome b560 subunit, mitochondrial [K00236]
* SDHD (101095280): succinate dehydrogenase [ubiquinone] cytochrome b small subunit, mitochondrial isoform X1 [K00237]
* 111557658: LOW QUALITY PROTEIN: succinate dehydrogenase [ubiquinone] cytochrome b small subunit [K00237]
* 101094311: cytochrome b-c1 complex subunit Rieske [K00411; EC 7.1.1.8]
* CYTB (807931): cytochrome b [K00412]
* CYC1 (101094239): cytochrome c1 [K00413]
* UQCRC1 (101089499): cytochrome b-c1 complex subunit 1 [K00414]
* UQCRC2 (101101684): cytochrome b-c1 complex subunit 2 [K00415]
* UQCRH (101095032): cytochrome b-c1 complex subunit 6 [K00416]
* 101090590: cytochrome b-c1 complex subunit 7 [K00417]
* UQCRQ (101096871): cytochrome b-c1 complex subunit 8 [K00418]
* UQCR10 (105261050): cytochrome b-c1 complex subunit 9 isoform X1 [K00419]
* UQCR11 (101086703): cytochrome b-c1 complex subunit 10 [K00420]
* 102900799: ubiquinol-cytochrome c reductase subunit 10 [K00420]
* GPX3 (101081442): glutathione peroxidase 3 [K00432; EC 1.11.1.9]
* GPX1 (101083751): glutathione peroxidase 1 [K00432; EC 1.11.1.9]
* GPX8 (101087197): probable glutathione peroxidase 8 isoform X2 [K00432; EC 1.11.1.9]
* GPX5 (101087318): epididymal secretory glutathione peroxidase isoform X2 [K00432; EC 1.11.1.9]
* GPX6 (101087577): glutathione peroxidase 6 isoform X1 [K00432; EC 1.11.1.9]
* GPX2 (101089019): glutathione peroxidase 2 [K00432; EC 1.11.1.9]
* GPX7 (101091642): glutathione peroxidase 7 [K00432; EC 1.11.1.9]
* PIK3C3 (101099249): LOW QUALITY PROTEIN: phosphatidylinositol 3-kinase catalytic subunit type 3 [K00914; EC 2.7.1.137]
* APAF1 (768257): apoptotic protease-activating factor 1 isoform X1 [K02084]
* ATP8 (807940): ATP synthase F0 subunit 8 [K02125]
* ATP6 (807932): ATP synthase F0 subunit 6 [K02126]
* ATP5PB (101097006): ATP synthase F(0) complex subunit B1, mitochondrial [K02127]
* ATP5MC3 (101097080): ATP synthase F(0) complex subunit C3, mitochondrial [K02128]
* ATP5MC1 (101097110): ATP synthase F(0) complex subunit C1, mitochondrial [K02128]
* ATP5MC2 (101100487): ATP synthase F(0) complex subunit C2, mitochondrial isoform X2 [K02128]
* 102901624: F-type H+-transporting ATPase subunit c [K02128]
* 109502991: F-type H+-transporting ATPase subunit c [K02128]
* 123381617: F-type H+-transporting ATPase subunit c [K02128]
* 123384428: F-type H+-transporting ATPase subunit c [K02128]
* ATP5PF (101099742): ATP synthase-coupling factor 6, mitochondrial [K02131]
* ATP5F1A (101101674): ATP synthase subunit alpha, mitochondrial [K02132]
* ATP5F1B (101087245): ATP synthase subunit beta, mitochondrial [K02133; EC 7.1.2.2]
* ATP5F1D (101085528): ATP synthase subunit delta, mitochondrial [K02134]
* 101093741: F-type H+-transporting ATPase subunit epsilon [K02135]
* ATP5F1E (105260413): ATP synthase subunit epsilon, mitochondrial [K02135]
* ATP5F1C (101080547): ATP synthase subunit gamma, mitochondrial isoform X1 [K02136]
* ATP5PO (101087259): ATP synthase subunit O, mitochondrial [K02137]
* ATP5PD (101097436): ATP synthase subunit d, mitochondrial [K02138]
* BAD (768269): bcl2-associated agonist of cell death [K02158]
* BAX (493837): apoptosis regulator BAX [K02159]
* BCL2 (493934): apoptosis regulator Bcl-2 [K02161]
* CASP3 (493932): caspase-3 [K02187; EC 3.4.22.56]
* COX1 (807934): cytochrome c oxidase subunit I [K02256; EC 7.1.1.9]
* COX2 (807936): cytochrome c oxidase subunit II [K02261]
* COX3 (807933): cytochrome c oxidase subunit III [K02262]
* 101089914: cytochrome c oxidase subunit 4 isoform 1 [K02263]
* COX4I2 (101096643): cytochrome c oxidase subunit 4 isoform 2 [K02263]
* 101081808: cytochrome c oxidase subunit 5A [K02264]
* 123386183: cytochrome c oxidase subunit 5a [K02264]
* COX5B (101090761): cytochrome c oxidase subunit 5B [K02265]
* 102899476: cytochrome c oxidase subunit 5b [K02265]
* 101095773: cytochrome c oxidase subunit 6A1 [K02266]
* COX6A2 (105261306): cytochrome c oxidase subunit 6A2 [K02266]
* 101097447: cytochrome c oxidase subunit 6B1-like [K02267]
* 101100266: cytochrome c oxidase subunit 6B1 [K02267]
* 105261211: cytochrome c oxidase subunit 6B2 [K02267]
* 109496610: cytochrome c oxidase subunit 6B1-like [K02267]
* 111559153: cytochrome c oxidase subunit 6B1-like [K02267]
* 101096876: cytochrome c oxidase subunit 6C [K02268]
* COX7A1 (101083819): cytochrome c oxidase subunit 7A1 [K02270]
* COX7A2L (101092350): cytochrome c oxidase subunit 7A-related protein [K02270]
* COX7A2 (101093608): cytochrome c oxidase subunit 7A2, mitochondrial isoform X1 [K02270]
* 101085531: cytochrome c oxidase subunit 7B [K02271]
* COX7B2 (101098629): cytochrome c oxidase subunit 7B2 [K02271]
* 102899183: cytochrome c oxidase subunit 7C [K02272]
* COX8A (101096603): cytochrome c oxidase subunit 8A [K02273]
* DAXX (101089265): death domain-associated protein 6 [K02308]
* DAXX (111560452): death domain-associated protein 6 [K02308]
* PSMA1 (101093640): proteasome subunit alpha type-1 isoform X1 [K02725; EC 3.4.25.1]
* PSMA2 (101088226): proteasome subunit alpha type-2 [K02726; EC 3.4.25.1]
* PSMA3 (101097403): proteasome subunit alpha type-3 isoform X1 [K02727; EC 3.4.25.1]
* PSMA4 (101084967): proteasome subunit alpha type-4 [K02728; EC 3.4.25.1]
* PSMA5 (101098808): proteasome subunit alpha type-5 [K02729; EC 3.4.25.1]
* PSMA6 (101090365): proteasome subunit alpha type-6 isoform X1 [K02730; EC 3.4.25.1]
* PSMA7 (101084949): proteasome subunit alpha type-7 [K02731; EC 3.4.25.1]
* PSMA8 (101101091): proteasome subunit alpha type-7-like [K02731; EC 3.4.25.1]
* PSMB1 (101101060): proteasome subunit beta type-1 [K02732; EC 3.4.25.1]
* PSMB2 (101086664): proteasome subunit beta type-2 isoform X1 [K02734; EC 3.4.25.1]
* PSMB3 (101087282): proteasome subunit beta type-3 [K02735; EC 3.4.25.1]
* PSMB4 (101099992): proteasome subunit beta type-4 [K02736; EC 3.4.25.1]
* PSMB5 (101092368): proteasome subunit beta type-5 [K02737; EC 3.4.25.1]
* PSMB6 (101091823): proteasome subunit beta type-6 [K02738; EC 3.4.25.1]
* PSMB7 (101081009): proteasome subunit beta type-7 isoform X2 [K02739; EC 3.4.25.1]
* PSMD2 (101095190): 26S proteasome non-ATPase regulatory subunit 2 [K03028]
* PSMD4 (101098564): 26S proteasome non-ATPase regulatory subunit 4 isoform X2 [K03029]
* PSMD14 (101095118): 26S proteasome non-ATPase regulatory subunit 14 [K03030]
* PSMD8 (101095457): 26S proteasome non-ATPase regulatory subunit 8 [K03031]
* PSMD1 (101082082): 26S proteasome non-ATPase regulatory subunit 1 [K03032]
* PSMD3 (101094305): 26S proteasome non-ATPase regulatory subunit 3 isoform X2 [K03033]
* PSMD12 (101100851): 26S proteasome non-ATPase regulatory subunit 12 [K03035]
* PSMD11 (101091665): 26S proteasome non-ATPase regulatory subunit 11 [K03036]
* PSMD6 (101085106): 26S proteasome non-ATPase regulatory subunit 6 [K03037]
* PSMD7 (101098912): 26S proteasome non-ATPase regulatory subunit 7 [K03038]
* PSMD13 (101101591): 26S proteasome non-ATPase regulatory subunit 13 [K03039]
* PSMC2 (101086215): 26S proteasome regulatory subunit 7 [K03061]
* 101082405: LOW QUALITY PROTEIN: 26S proteasome regulatory subunit 4-like [K03062]
* PSMC1 (101094025): 26S proteasome regulatory subunit 4 [K03062]
* PSMC4 (101090224): 26S proteasome regulatory subunit 6B isoform X1 [K03063]
* PSMC6 (101098797): 26S proteasome regulatory subunit 10B [K03064]
* PSMC3 (101095435): 26S proteasome regulatory subunit 6A [K03065]
* PSMC5 (101097360): 26S proteasome regulatory subunit 8 isoform X2 [K03066]
* TNF (493755): tumor necrosis factor precursor [K03156]
* TNFRSF1A (493957): tumor necrosis factor receptor superfamily member 1A precursor [K03158]
* TRAF2 (101096363): TNF receptor-associated factor 2 isoform X1 [K03173; EC 2.3.2.27]
* EIF2S1 (101091455): eukaryotic translation initiation factor 2 subunit 1 [K03237]
* CAT (101093891): catalase [K03781; EC 1.11.1.6]
* ND1 (807939): NADH dehydrogenase subunit 1 [K03878; EC 7.1.1.2]
* ND2 (807935): NADH dehydrogenase subunit 2 [K03879; EC 7.1.1.2]
* ND3 (807938): NADH dehydrogenase subunit 3 [K03880; EC 7.1.1.2]
* ND4 (807928): NADH dehydrogenase subunit 4 [K03881; EC 7.1.1.2]
* ND4L (807937): NADH dehydrogenase subunit 4L [K03882; EC 7.1.1.2]
* ND5 (807929): NADH dehydrogenase subunit 5 [K03883; EC 7.1.1.2]
* ND6 (807930): NADH dehydrogenase subunit 6 [K03884; EC 7.1.1.2]
* NDUFS1 (101100747): NADH-ubiquinone oxidoreductase 75 kDa subunit, mitochondrial [K03934; EC 7.1.1.2]
* NDUFS2 (101088298): NADH dehydrogenase [ubiquinone] iron-sulfur protein 2, mitochondrial [K03935; EC 7.1.1.2]
* NDUFS3 (101096914): NADH dehydrogenase [ubiquinone] iron-sulfur protein 3, mitochondrial [K03936; EC 7.1.1.2]
* NDUFS4 (101089240): NADH dehydrogenase [ubiquinone] iron-sulfur protein 4, mitochondrial isoform X2 [K03937]
* NDUFS5 (101094940): NADH dehydrogenase [ubiquinone] iron-sulfur protein 5 [K03938]
* NDUFS6 (101101113): NADH dehydrogenase [ubiquinone] iron-sulfur protein 6, mitochondrial [K03939]
* NDUFS7 (101096448): NADH dehydrogenase [ubiquinone] iron-sulfur protein 7, mitochondrial [K03940; EC 7.1.1.2]
* NDUFS8 (101094451): NADH dehydrogenase [ubiquinone] iron-sulfur protein 8, mitochondrial isoform X2 [K03941; EC 7.1.1.2]
* NDUFV1 (101093395): NADH dehydrogenase [ubiquinone] flavoprotein 1, mitochondrial [K03942; EC 7.1.1.2]
* NDUFV2 (101080579): NADH dehydrogenase [ubiquinone] flavoprotein 2, mitochondrial [K03943; EC 7.1.1.2]
* NDUFV3 (101084817): NADH dehydrogenase [ubiquinone] flavoprotein 3, mitochondrial [K03944]
* 101085348: NADH dehydrogenase (ubiquinone) 1 alpha subcomplex subunit 1 [K03945]
* NDUFA1 (101085609): NADH dehydrogenase [ubiquinone] 1 alpha subcomplex subunit 1 [K03945]
* NDUFA2 (101096376): NADH dehydrogenase [ubiquinone] 1 alpha subcomplex subunit 2 [K03946]
* NDUFA3 (101081685): NADH dehydrogenase [ubiquinone] 1 alpha subcomplex subunit 3 isoform X2 [K03947]
* COXFA4L2 (101091711): NADH dehydrogenase [ubiquinone] 1 alpha subcomplex subunit 4-like 2 [K03948]
* 101093612: NADH dehydrogenase (ubiquinone) 1 alpha subcomplex subunit 4 [K03948]
* COXFA4 (101099952): cytochrome c oxidase subunit NDUFA4 [K03948]
* NDUFA5 (101092508): NADH dehydrogenase [ubiquinone] 1 alpha subcomplex subunit 5 isoform X1 [K03949]
* NDUFA6 (101084209): NADH dehydrogenase [ubiquinone] 1 alpha subcomplex subunit 6 [K03950]
* NDUFA7 (101091174): NADH dehydrogenase [ubiquinone] 1 alpha subcomplex subunit 7 [K03951]
* NDUFA8 (101091412): NADH dehydrogenase [ubiquinone] 1 alpha subcomplex subunit 8 [K03952]
* NDUFA9 (101092862): NADH dehydrogenase [ubiquinone] 1 alpha subcomplex subunit 9, mitochondrial [K03953]
* NDUFA10 (101093631): NADH dehydrogenase [ubiquinone] 1 alpha subcomplex subunit 10, mitochondrial isoform X1 [K03954]
* NDUFAB1 (101099010): acyl carrier protein, mitochondrial [K03955]
* NDUFA11 (101093917): NADH dehydrogenase [ubiquinone] 1 alpha subcomplex subunit 11 [K03956]
* NDUFB1 (101086911): NADH dehydrogenase [ubiquinone] 1 beta subcomplex subunit 1 [K03957]
* 123380058: NADH dehydrogenase (ubiquinone) 1 beta subcomplex subunit 1 [K03957]
* NDUFB2 (101082389): NADH dehydrogenase [ubiquinone] 1 beta subcomplex subunit 2, mitochondrial [K03958]
* NDUFB3 (101093382): NADH dehydrogenase [ubiquinone] 1 beta subcomplex subunit 3 isoform X2 [K03959]
* NDUFB4 (101089135): NADH dehydrogenase [ubiquinone] 1 beta subcomplex subunit 4 isoform X2 [K03960]
* NDUFB5 (101090177): NADH dehydrogenase [ubiquinone] 1 beta subcomplex subunit 5, mitochondrial [K03961]
* NDUFB6 (101096614): NADH dehydrogenase [ubiquinone] 1 beta subcomplex subunit 6 [K03962]
* NDUFB7 (101091850): NADH dehydrogenase [ubiquinone] 1 beta subcomplex subunit 7 [K03963]
* NDUFB8 (101091655): NADH dehydrogenase [ubiquinone] 1 beta subcomplex subunit 8, mitochondrial isoform X1 [K03964]
* NDUFB9 (101085859): NADH dehydrogenase [ubiquinone] 1 beta subcomplex subunit 9 [K03965]
* NDUFB10 (101083475): NADH dehydrogenase [ubiquinone] 1 beta subcomplex subunit 10 [K03966]
* NDUFC1 (101091693): NADH dehydrogenase [ubiquinone] 1 subunit C1, mitochondrial [K03967]
* NDUFC2 (101080736): NADH dehydrogenase [ubiquinone] 1 subunit C2 [K03968]
* PPP3CB (101086926): serine/threonine-protein phosphatase 2B catalytic subunit beta isoform isoform X1 [K04348; EC 3.1.3.16]
* PPP3CC (101093097): serine/threonine-protein phosphatase 2B catalytic subunit gamma isoform isoform X2 [K04348; EC 3.1.3.16]
* PPP3CA (101097144): serine/threonine-protein phosphatase 2B catalytic subunit alpha isoform isoform X1 [K04348; EC 3.1.3.16]
* ATF4 (101084297): cyclic AMP-dependent transcription factor ATF-4 [K04374]
* RAC1 (101101277): ras-related C3 botulinum toxin substrate 1 isoform X1 [K04392]
* CASP9 (768260): caspase-9 isoform X1 [K04399; EC 3.4.22.62]
* MAP3K5 (101082912): mitogen-activated protein kinase kinase kinase 5 isoform X1 [K04426; EC 2.7.11.25]
* MAP2K3 (101082274): dual specificity mitogen-activated protein kinase kinase 3 [K04432; EC 2.7.12.2]
* MAP2K6 (101089813): dual specificity mitogen-activated protein kinase kinase 6 isoform X1 [K04433; EC 2.7.12.2]
* MAPK13 (101091536): mitogen-activated protein kinase 13 isoform X1 [K04441; EC 2.7.11.24]
* MAPK14 (101101135): mitogen-activated protein kinase 14 isoform X1 [K04441; EC 2.7.11.24]
* MAPK11 (105260786): mitogen-activated protein kinase 11 isoform X1 [K04441; EC 2.7.11.24]
* MAPK12 (111556320): mitogen-activated protein kinase 12 [K04441; EC 2.7.11.24]
* TP53 (493847): cellular tumor antigen p53 [K04451]
* DDIT3 (101081819): DNA damage-inducible transcript 3 protein [K04452]
* UBQLN4 (101086695): ubiquilin-4 isoform X1 [K04523]
* UBQLN3 (101094292): ubiquilin-3 [K04523]
* UBQLN2 (101097874): ubiquilin-2 [K04523]
* UBQLN1 (101098901): ubiquilin-1 isoform X1 [K04523]
* PRKN (101098228): E3 ubiquitin-protein ligase parkin isoform X1 [K04556; EC 2.3.2.31]
* 101089258: superoxide dismutase, Cu-Zn family [K04565; EC 1.15.1.1]
* SOD1 (101091804): superoxide dismutase [Cu-Zn] [K04565; EC 1.15.1.1]
* CCS (101087870): copper chaperone for superoxide dismutase [K04569]
* BCL2L1 (493701): bcl-2-like protein 1 [K04570]
* NEFL (101081039): neurofilament light polypeptide [K04572]
* NEFM (101081291): neurofilament medium polypeptide [K04573]
* NEFH (101087272): neurofilament heavy polypeptide isoform X1 [K04574]
* ALS2 (101094869): alsin isoform X3 [K04575]
* HAP1 (101088631): LOW QUALITY PROTEIN: huntingtin-associated protein 1 [K04647]
* DCTN1 (101084533): dynactin subunit 1 isoform X10 [K04648]
* BID (100502578): BH3-interacting domain death agonist [K04726]
* CASP12 (100135767): inactive caspase-12 [K04741; EC 3.4.22.-]
* ITPR3 (101087993): LOW QUALITY PROTEIN: inositol 1,4,5-trisphosphate receptor type 3 [K04960]
* ERBB4 (101100073): receptor tyrosine-protein kinase erbB-4 isoform X2 [K05085; EC 2.7.10.1]
* TNFRSF1B (101080392): tumor necrosis factor receptor superfamily member 1B [K05141]
* GRIA1 (101097621): glutamate receptor 1 isoform X2 [K05197]
* GRIA2 (101088234): glutamate receptor 2 isoform X1 [K05198]
* GRIN1 (101082021): glutamate receptor ionotropic, NMDA 1 isoform X1 [K05208]
* GRIN2A (101086110): glutamate receptor ionotropic, NMDA 2A [K05209]
* GRIN2B (101094356): glutamate receptor ionotropic, NMDA 2B [K05210]
* GRIN2C (101091740): glutamate receptor ionotropic, NMDA 2C isoform X1 [K05211]
* GRIN2D (101095061): glutamate receptor ionotropic, NMDA 2D isoform X1 [K05212]
* TBK1 (101091955): serine/threonine-protein kinase TBK1 isoform X1 [K05410; EC 2.7.11.10]
* NRG1 (101096805): pro-neuregulin-1, membrane-bound isoform isoform X9 [K05455]
* NRG2 (101090986): pro-neuregulin-2, membrane-bound isoform isoform X1 [K05456]
* NRG3 (101082012): pro-neuregulin-3, membrane-bound isoform isoform X5 [K05457]
* NRG4 (101095102): pro-neuregulin-4, membrane-bound isoform [K05458]
* SLC1A2 (493929): excitatory amino acid transporter 2 [K05613]
* PINK1 (101093033): serine/threonine-protein kinase PINK1, mitochondrial isoform X1 [K05688; EC 2.7.11.1]
* ACTG1 (100144392): actin, cytoplasmic 2 [K05692]
* ACTB (101098507): actin, cytoplasmic 1 [K05692]
* PFN1 (101091824): profilin-1 [K05759]
* PFN4 (101095411): profilin-4 [K05759]
* PFN3 (101098924): profilin-3 [K05759]
* PFN2 (101099994): profilin-2 isoform X1 [K05759]
* 101101369: profilin-1-like [K05759]
* VDAC1 (101098515): voltage-dependent anion-selective channel protein 1 [K05862]
* 102899304: LOW QUALITY PROTEIN: voltage-dependent anion-selective channel protein 1-like [K05862]
* PPP3R1 (101090344): calcineurin subunit B type 1 isoform X2 [K06268]
* PPP3R2 (101097765): calcineurin subunit B type 2 [K06268]
* ADRM1 (101097227): proteasomal ubiquitin receptor ADRM1 [K06691]
* PSMD9 (101093051): 26S proteasome non-ATPase regulatory subunit 9 [K06693]
* MTOR (101098152): serine/threonine-protein kinase mTOR isoform X1 [K07203; EC 2.7.11.1]
* TUBAL3 (101080975): tubulin alpha chain-like 3 [K07374]
* 101081992: tubulin alpha-1C chain [K07374]
* 101090556: tubulin alpha-3 chain [K07374]
* TUBA4A (101095277): tubulin alpha-4A chain isoform X2 [K07374]
* 101096402: tubulin alpha-1B chain [K07374]
* TUBA1A (101096902): tubulin alpha-1A chain [K07374]
* TUBA8 (101098780): tubulin alpha-8 chain isoform X1 [K07374]
* TUBA5 (101099268): tubulin alpha-8 chain isoform X1 [K07374]
* TUBB1 (100188929): tubulin beta-1 chain [K07375]
* TUBB4B (101084324): tubulin beta-4B chain [K07375]
* TUBB2B (101084876): tubulin beta-2B chain [K07375]
* TUBB4A (101086953): tubulin beta-4A chain [K07375]
* TUBB (101095657): tubulin beta chain [K07375]
* TUBB6 (101096420): tubulin beta-6 chain isoform X1 [K07375]
* TUBB2A (109499596): tubulin beta-2A chain [K07375]
* PRPH (101082247): peripherin isoform X1 [K07607]
* RAB1A (101087312): ras-related protein Rab-1A [K07874]
* RAB5A (101099995): ras-related protein Rab-5A [K07887]
* RAB8A (101092668): ras-related protein Rab-8A [K07901]
* RAB39B (101097054): ras-related protein Rab-39B [K07925]
* ULK2 (101083981): LOW QUALITY PROTEIN: serine/threonine-protein kinase ULK2 [K08269; EC 2.7.11.1]
* ATG13 (101089141): autophagy-related protein 13 isoform X1 [K08331]
* PIK3R4 (101091893): phosphoinositide 3-kinase regulatory subunit 4 [K08333; EC 2.7.11.1]
* BECN2 (101094563): beclin-2 [K08334]
* BECN1 (101101015): beclin-1 isoform X2 [K08334]
* 101088122: cytochrome c-like [K08738]
* 101088339: cytochrome c [K08738]
* 101094614: cytochrome c [K08738]
* 101098213: cytochrome c [K08738]
* 101100947: cytochrome c [K08738]
* 109503558: cytochrome c [K08738]
* ERN1 (101084148): serine/threonine-protein kinase/endoribonuclease IRE1 isoform X1 [K08852; EC 2.7.11.1, 3.1.26.-]
* EIF2AK3 (101095973): eukaryotic translation initiation factor 2-alpha kinase 3 [K08860; EC 2.7.11.1]
* XBP1 (101092150): LOW QUALITY PROTEIN: X-box-binding protein 1 [K09027]
* ATF6 (101086780): cyclic AMP-dependent transcription factor ATF-6 alpha isoform X1 [K09054]
* TPR (101082873): nucleoprotein TPR isoform X1 [K09291]
* HSPA5 (101083630): 78 kDa glucose-regulated protein [K09490; EC 5.6.1.10]
* KIF5B (101092693): kinesin-1 heavy chain isoform X1 [K10396; EC 5.6.1.3]
* KIF5A (101094768): kinesin heavy chain isoform X2 [K10396; EC 5.6.1.3]
* KIF5C (101098883): kinesin heavy chain [K10396; EC 5.6.1.3]
* KLC2 (101082343): kinesin light chain 2 isoform X1 [K10407]
* KLC3 (101084245): kinesin light chain 3 [K10407]
* KLC4 (101084963): kinesin light chain 4 [K10407]
* KLC1 (101099130): kinesin light chain 1 isoform X1 [K10407]
* DNAH12 (101080950): dynein axonemal heavy chain 12 isoform X1 [K10408]
* DNAH1 (101082048): LOW QUALITY PROTEIN: dynein axonemal heavy chain 1 [K10408]
* DNAH17 (101082357): dynein axonemal heavy chain 17 isoform X1 [K10408]
* DNAH7 (101082681): dynein axonemal heavy chain 7 isoform X1 [K10408]
* DNAH10 (101084743): dynein axonemal heavy chain 10 isoform X1 [K10408]
* DNAH14 (101084763): dynein axonemal heavy chain 14 isoform X1 [K10408]
* DNAH9 (101086188): dynein axonemal heavy chain 9 isoform X1 [K10408]
* DNAH6 (101089345): dynein axonemal heavy chain 6 isoform X1 [K10408]
* DNAH5 (101091923): LOW QUALITY PROTEIN: dynein axonemal heavy chain 5 [K10408]
* DNAH3 (101092726): dynein axonemal heavy chain 3 isoform X1 [K10408]
* DNAH11 (101094997): dynein axonemal heavy chain 11 isoform X1 [K10408]
* DNAH8 (101095258): dynein axonemal heavy chain 8 isoform X1 [K10408]
* DNAH2 (101099759): LOW QUALITY PROTEIN: dynein axonemal heavy chain 2 [K10408]
* DNAI1 (101083042): dynein axonemal intermediate chain 1 isoform X1 [K10409]
* DNALI1 (101090535): axonemal dynein light intermediate polypeptide 1 [K10410]
* DNAL1 (101088251): dynein axonemal light chain 1 [K10411]
* DNAL4 (101082167): dynein axonemal light chain 4 [K10412]
* DCTN2 (101093950): dynactin subunit 2 isoform X3 [K10424]
* DCTN3 (101083978): dynactin subunit 3 isoform X6 [K10425]
* DCTN4 (101082211): dynactin subunit 4 isoform X2 [K10426]
* DCTN5 (101098762): dynactin subunit 5 isoform X1 [K10427]
* DCTN6 (101089348): dynactin subunit 6 isoform X3 [K10428]
* 101093140: dynactin subunit 6 [K10428]
* 101081984: microtubule-associated proteins 1A/1B light chain 3B [K10435]
* MAP1LC3A (101085618): microtubule-associated proteins 1A/1B light chain 3A [K10435]
* MAP1LC3C (101094318): microtubule-associated proteins 1A/1B light chain 3C [K10435]
* 101095070: microtubule-associated proteins 1A/1B light chain 3C-like [K10435]
* MAP1LC3B (101095705): microtubule-associated proteins 1A/1B light chain 3B [K10435]
* SETX (101100009): probable helicase senataxin isoform X1 [K10706; EC 5.6.2.5, 5.6.2.3]
* VAPB (101092172): vesicle-associated membrane protein-associated protein B/C isoform X2 [K10707]
* 101086493: LOW QUALITY PROTEIN: 26S proteasome complex subunit SEM1 [K10881]
* SEM1 (101094744): 26S proteasome complex subunit SEM1 [K10881]
* 111560594: 26S proteasome complex subunit SEM1-like [K10881]
* DNAI2 (101087691): dynein axonemal intermediate chain 2 isoform X1 [K11143]
* NDUFB11 (101097623): NADH dehydrogenase [ubiquinone] 1 beta subcomplex subunit 11, mitochondrial [K11351]
* NDUFA12 (101081479): NADH dehydrogenase [ubiquinone] 1 alpha subcomplex subunit 12 [K11352]
* NDUFA13 (101100189): NADH dehydrogenase [ubiquinone] 1 alpha subcomplex subunit 13 [K11353]
* HDAC6 (101084086): histone deacetylase 6 isoform X1 [K11407; EC 3.5.1.98]
* TOMM40L (101088976): mitochondrial import receptor subunit TOM40B isoform X2 [K11518]
* TOMM40 (101097114): mitochondrial import receptor subunit TOM40 homolog [K11518]
* DERL1 (101100445): derlin-1 [K11519]
* RANBP2 (101094012): LOW QUALITY PROTEIN: E3 SUMO-protein ligase RanBP2 [K12172; EC 2.3.2.-]
* CHMP2B (101099491): charged multivesicular body protein 2b [K12192]
* TANK (101094867): TRAF family member-associated NF-kappa-B activator isoform X1 [K12650]
* 101085976: LOW QUALITY PROTEIN: heterogeneous nuclear ribonucleoprotein A1-like [K12741]
* 101087915: heterogeneous nuclear ribonucleoprotein A1-like [K12741]
* 101088078: LOW QUALITY PROTEIN: heterogeneous nuclear ribonucleoprotein A3-like [K12741]
* 101090856: LOW QUALITY PROTEIN: heterogeneous nuclear ribonucleoprotein A1-like [K12741]
* 101090873: LOW QUALITY PROTEIN: heterogeneous nuclear ribonucleoprotein A1-like [K12741]
* HNRNPA1 (101092031): heterogeneous nuclear ribonucleoprotein A1 isoform X2 [K12741]
* 101096798: LOW QUALITY PROTEIN: heterogeneous nuclear ribonucleoprotein A1-like [K12741]
* HNRNPA3 (101098397): heterogeneous nuclear ribonucleoprotein A3 isoform X1 [K12741]
* ALYREF (101100167): THO complex subunit 4 [K12881]
* NCBP1 (101082602): LOW QUALITY PROTEIN: nuclear cap-binding protein subunit 1 [K12882]
* SRSF3 (101081223): serine/arginine-rich splicing factor 3 [K12892]
* 101098522: serine/arginine-rich splicing factor 3 [K12892]
* SRSF7 (101096561): serine/arginine-rich splicing factor 7 isoform X1 [K12896]
* FUS (101088901): RNA-binding protein FUS isoform X1 [K13098]
* HNRNPA2B1 (101098942): heterogeneous nuclear ribonucleoprotein A2/B1 [K13158]
* MATR3 (101090166): matrin 3 [K13213]
* NOS1 (101100342): nitric oxide synthase, brain isoform X1 [K13240; EC 1.14.13.39]
* NOS2 (101087020): nitric oxide synthase, inducible isoform X2 [K13241; EC 1.14.13.39]
* VCP (101091411): transitional endoplasmic reticulum ATPase isoform X2 [K13525]
* SEC13 (101087389): protein SEC13 homolog isoform X2 [K14004]
* NXF1 (101092292): nuclear RNA export factor 1 [K14284]
* 101092919: nuclear RNA export factor 2-like isoform X2 [K14284]
* 101093921: nuclear RNA export factor 2 [K14284]
* 101094164: LOW QUALITY PROTEIN: nuclear RNA export factor 3-like [K14284]
* 105259665: nuclear RNA export factor 3-like [K14284]
* NXT1 (101085619): NTF2-related export protein 1 [K14285]
* NXT2 (101090496): NTF2-related export protein 2 isoform X1 [K14285]
* NUP50 (101088593): LOW QUALITY PROTEIN: nuclear pore complex protein Nup50 [K14295]
* NUP153 (101100133): nuclear pore complex protein Nup153 isoform X1 [K14296]
* NUP98 (101086674): nuclear pore complex protein Nup98-Nup96 isoform X1 [K14297]
* RAE1 (101089760): mRNA export factor [K14298]
* SEH1L (101094793): nucleoporin SEH1 isoform X2 [K14299]
* NUP133 (101092546): nuclear pore complex protein Nup133 isoform X1 [K14300]
* NUP107 (101096904): nuclear pore complex protein Nup107 isoform X1 [K14301]
* NUP37 (101100740): nucleoporin Nup37 [K14302]
* NUP160 (101097915): LOW QUALITY PROTEIN: nuclear pore complex protein Nup160 [K14303]
* NUP85 (101098345): nuclear pore complex protein Nup85 isoform X2 [K14304]
* NUP43 (101099884): nucleoporin Nup43 [K14305]
* NUP62CL (101085276): nucleoporin-62 C-terminal-like protein isoform X2 [K14306]
* NUP62 (101093159): nuclear pore glycoprotein p62 [K14306]
* NUP58 (101085340): nucleoporin p58/p45 isoform X1 [K14307]
* NUP54 (101099203): nucleoporin p54 isoform X2 [K14308]
* NUP93 (101081850): nuclear pore complex protein Nup93 isoform X1 [K14309]
* NUP205 (101097383): nuclear pore complex protein Nup205 [K14310]
* NUP188 (101094303): nucleoporin NUP188 homolog isoform X1 [K14311]
* NUP155 (101096702): LOW QUALITY PROTEIN: nuclear pore complex protein Nup155 [K14312]
* NUP35 (101085060): nucleoporin NUP53 isoform X1 [K14313]
* NUP210 (101083917): nuclear pore membrane glycoprotein 210 isoform X1 [K14314]
* NUP210L (101086449): nuclear pore membrane glycoprotein 210-like isoform X9 [K14314]
* NDC1 (101094524): nucleoporin NDC1 [K14315]
* POM121C (101092160): nuclear envelope pore membrane protein POM 121C isoform X1 [K14316]
* POM121L2 (105260547): POM121-like protein 2 [K14316]
* NUP214 (101099000): LOW QUALITY PROTEIN: nuclear pore complex protein Nup214 [K14317]
* NUP88 (101090055): nuclear pore complex protein Nup88 isoform X1 [K14318]
* SQSTM1 (101085431): sequestosome-1 isoform X2 [K14381]
* ACTR1A (101081833): alpha-centractin [K16575]
* ACTR1B (101090508): beta-centractin [K16575]
* ACTR10 (101095987): actin-related protein 10 isoform X1 [K16576]
* ANG (101082240): angiogenin [K16631; EC 3.1.27.-]
* ANXA7 (101085922): annexin A7/11 [K17095]
* ANXA11 (101095377): annexin A7/11 [K17095]
* RB1CC1 (101091994): RB1-inducible coiled-coil protein 1 isoform X1 [K17589]
* ATG14 (101092860): beclin 1-associated autophagy-related key regulator [K17889]
* ATG2A (101080739): autophagy-related protein 2 homolog A isoform X1 [K17906]
* ATG2B (101090948): autophagy-related protein 2 homolog B isoform X1 [K17906]
* WIPI1 (101088378): WD repeat domain phosphoinositide-interacting protein 1 isoform X1 [K17908]
* WIPI2 (101095300): WD repeat domain phosphoinositide-interacting protein 2 isoform X1 [K17908]
* AMBRA1 (101088613): activating molecule in BECN1-regulated autophagy protein 1 isoform X1 [K17985]
* GLE1 (101080492): nucleoporin GLE1 isoform X1 [K18723]
* SPG11 (101093692): spatacsin isoform X1 [K19026]
* ATG101 (101098308): autophagy-related protein 101 [K19730]
* OPTN (101087414): optineurin isoform X1 [K19946]
* SIGMAR1 (101084912): sigma non-opioid intracellular receptor 1 isoform X1 [K20719]
* MCU (101083455): LOW QUALITY PROTEIN: calcium uniporter protein, mitochondrial [K20858]
* NRBF2 (101082779): nuclear receptor-binding factor 2 isoform X1 [K21246]
* ULK1 (101098658): serine/threonine-protein kinase ULK1 [K21357; EC 2.7.11.1]
* CHCHD10 (101088883): coiled-coil-helix-coiled-coil-helix domain-containing protein 10 [K22759]
* FIG4 (101080288): polyphosphoinositide phosphatase isoform X1 [K22913; EC 3.1.3.-]
* TARDBP (101097257): TAR DNA-binding protein 43 isoform X1 [K23600]
* C9orf72 (101094546): guanine nucleotide exchange C9orf72 homolog [K23609]
* WDR41 (101101360): WD repeat-containing protein 41 isoform X1 [K23610]
* SMCR8 (101099338): guanine nucleotide exchange protein SMCR8 [K23611]
* ATXN2L (101094314): ataxin-2-like protein isoform X13 [K23625]
* ATXN2 (101101418): ataxin-2 isoform X5 [K23625]
